A KEGG organism pathway
Organism: Euzebyella marina (Prokaryotes > Bacteria > Bacteroidota > Euzebyella)
Projected from a reference pathway through KEGG orthologs, so not all of it need apply to this organism.

[Reactions]
L-Tyrosine => L-Tyrosyl-tRNA(Tyr). ATP + L-Tyrosine + tRNA(Tyr) <=> AMP + Diphosphate + L-Tyrosyl-tRNA(Tyr) (R02918, EC 6.1.1.1). Catalysed by tyrosyl-tRNA synthetase: D1013_19455.
L-Alanine => L-Alanyl-tRNA. ATP + L-Alanine + tRNA(Ala) <=> AMP + Diphosphate + L-Alanyl-tRNA (R03038, EC 6.1.1.7). Catalysed by alanyl-tRNA synthetase: D1013_04690.
L-Arginine => L-Arginyl-tRNA(Arg). ATP + L-Arginine + tRNA(Arg) <=> AMP + Diphosphate + L-Arginyl-tRNA(Arg) (R03646, EC 6.1.1.19). Catalysed by arginyl-tRNA synthetase: D1013_17015.
L-Asparagine => L-Asparaginyl-tRNA(Asn). ATP + L-Asparagine + tRNA(Asn) <=> AMP + Diphosphate + L-Asparaginyl-tRNA(Asn) (R03648, EC 6.1.1.22). Catalysed by asparaginyl-tRNA synthetase: D1013_03700.
L-Cysteine => L-Cysteinyl-tRNA(Cys). ATP + L-Cysteine + tRNA(Cys) <=> AMP + Diphosphate + L-Cysteinyl-tRNA(Cys) (R03650, EC 6.1.1.16). Catalysed by cysteinyl-tRNA synthetase: D1013_16460.
L-Glutamine => Glutaminyl-tRNA. ATP + L-Glutamine + tRNA(Gln) <=> AMP + Diphosphate + Glutaminyl-tRNA (R03652, EC 6.1.1.18). Catalysed by glutaminyl-tRNA synthetase: D1013_01020.
Glycine => Glycyl-tRNA(Gly). ATP + Glycine + tRNA(Gly) <=> AMP + Diphosphate + Glycyl-tRNA(Gly) (R03654, EC 6.1.1.14). Catalysed by glycyl-tRNA synthetase: D1013_19930.
L-Histidine => L-Histidyl-tRNA(His). ATP + L-Histidine + tRNA(His) <=> AMP + Diphosphate + L-Histidyl-tRNA(His) (R03655, EC 6.1.1.21). Catalysed by histidyl-tRNA synthetase: D1013_10935.
L-Isoleucine => L-Isoleucyl-tRNA(Ile). ATP + L-Isoleucine + tRNA(Ile) <=> AMP + Diphosphate + L-Isoleucyl-tRNA(Ile) (R03656, EC 6.1.1.5). Catalysed by isoleucyl-tRNA synthetase: D1013_20070.
L-Leucine => L-Leucyl-tRNA. ATP + L-Leucine + tRNA(Leu) <=> AMP + Diphosphate + L-Leucyl-tRNA (R03657, EC 6.1.1.4). Catalysed by leucyl-tRNA synthetase: D1013_19535.
L-Lysine => L-Lysyl-tRNA. ATP + L-Lysine + tRNA(Lys) <=> AMP + Diphosphate + L-Lysyl-tRNA (R03658, EC 6.1.1.6). Catalysed by lysyl-tRNA synthetase, class II: lysS (D1013_04850).
L-Methionine => L-Methionyl-tRNA. ATP + L-Methionine + tRNA(Met) <=> AMP + Diphosphate + L-Methionyl-tRNA (R03659, EC 6.1.1.10). Catalysed by methionyl-tRNA synthetase: D1013_18910.
L-Methionyl-tRNA + 10-Formyltetrahydrofolate <=> Tetrahydrofolate + N-Formylmethionyl-tRNA (R03940, EC 2.1.2.9). Catalysed by methionyl-tRNA formyltransferase: D1013_13620.
L-Phenylalanine => L-Phenylalanyl-tRNA(Phe). ATP + L-Phenylalanine + tRNA(Phe) <=> AMP + Diphosphate + L-Phenylalanyl-tRNA(Phe) (R03660, EC 6.1.1.20). Catalysed by phenylalanyl-tRNA synthetase alpha chain: D1013_00205; phenylalanyl-tRNA synthetase beta chain: D1013_11320.
L-Proline => L-Prolyl-tRNA(Pro). ATP + L-Proline + tRNA(Pro) <=> AMP + Diphosphate + L-Prolyl-tRNA(Pro) (R03661, EC 6.1.1.15). Catalysed by prolyl-tRNA synthetase: D1013_16430.
L-Serine => L-Seryl-tRNA(Ser). ATP + L-Serine + tRNA(Ser) <=> AMP + Diphosphate + L-Seryl-tRNA(Ser) (R03662, EC 6.1.1.11). Catalysed by seryl-tRNA synthetase: D1013_18685.
L-Threonine => L-Threonyl-tRNA(Thr). ATP + L-Threonine + tRNA(Thr) <=> AMP + Diphosphate + L-Threonyl-tRNA(Thr) (R03663, EC 6.1.1.3). Catalysed by threonyl-tRNA synthetase: D1013_14835.
L-Tryptophan => L-Tryptophanyl-tRNA(Trp). ATP + L-Tryptophan + tRNA(Trp) <=> AMP + Diphosphate + L-Tryptophanyl-tRNA(Trp) (R03664, EC 6.1.1.2). Catalysed by tryptophanyl-tRNA synthetase: trpS (D1013_01420).
L-Valine => L-Valyl-tRNA(Val). ATP + L-Valine + tRNA(Val) <=> AMP + Diphosphate + L-Valyl-tRNA(Val) (R03665, EC 6.1.1.9). Catalysed by valyl-tRNA synthetase: D1013_06190.
L-Aspartate => L-Aspartyl-tRNA(Asp). tRNA(Asp) + L-Aspartate + ATP <=> L-Aspartyl-tRNA(Asp) + Diphosphate + AMP (R05577, EC 6.1.1.12). Catalysed by aspartyl-tRNA synthetase: D1013_02130.
L-Glutamate => L-Glutamyl-tRNA(Glu). tRNA(Glu) + L-Glutamate + ATP <=> L-Glutamyl-tRNA(Glu) + Diphosphate + AMP (R05578, EC 6.1.1.17). Catalysed by glutamyl-tRNA synthetase: D1013_01045.
L-Serine => L-Seryl-tRNA(Sec). ATP + L-Serine + tRNA(Sec) <=> AMP + Diphosphate + L-Seryl-tRNA(Sec) (R08218, EC 6.1.1.11). Catalysed by seryl-tRNA synthetase: D1013_18685.
L-Seryl-tRNA(Sec) => L-Selenocysteinyl-tRNA(Sec). L-Seryl-tRNA(Sec) + Selenophosphoric acid <=> L-Selenocysteinyl-tRNA(Sec) + Orthophosphate (R08219, EC 2.9.1.1). Catalysed by L-seryl-tRNA(Ser) seleniumtransferase: D1013_18855.

[Other genes on the map]
D1013_14820: tRNA-Ala [K14218]
D1013_04940: tRNA-Ala [K14218]
D1013_00400: tRNA-Ala [K14218]
D1013_02610: tRNA-Arg [K14219]
D1013_04270: tRNA-Arg [K14219]
D1013_05800: tRNA-Arg [K14219]
D1013_16205: tRNA-Arg [K14219]
D1013_02280: tRNA-Asn [K14220]
D1013_19215: tRNA-Asp [K14221]
D1013_00990: tRNA-Cys [K14222]
D1013_03780: tRNA-Gln [K14223]
D1013_16420: tRNA-Glu [K14224]
D1013_16425: tRNA-Glu [K14224]
D1013_06440: tRNA-Gly [K14225]
D1013_17595: tRNA-Gly [K14225]
D1013_13465: tRNA-His [K14226]
D1013_04935: tRNA-Ile [K14227]
D1013_14825: tRNA-Ile [K14227]
D1013_15295: tRNA-Leu [K14228]
D1013_17600: tRNA-Leu [K14228]
D1013_03180: tRNA-Leu [K14228]
D1013_18640: tRNA-Leu [K14228]
D1013_14965: tRNA-Lys [K14229]
D1013_00910: tRNA-Met [K14230]
D1013_13645: tRNA-Met [K14230]
D1013_04580: tRNA-Met [K14230]
D1013_18095: tRNA-Phe [K14231]
D1013_08200: tRNA-Pro [K14232]
D1013_08680: tRNA-Pro [K14232]
D1013_03660: tRNA-Ser [K14233]
D1013_13125: tRNA-Ser [K14233]
D1013_08195: tRNA-Ser [K14233]
D1013_06445: tRNA-Thr [K14234]
D1013_06430: tRNA-Thr [K14234]
D1013_06455: tRNA-Trp [K14235]
D1013_06435: tRNA-Tyr [K14236]
D1013_05070: tRNA-Val [K14237]
D1013_05080: tRNA-Val [K14237]

This pathway is Aminoacyl-tRNA biosynthesis - Euzebyella marina.
KEGG pathway emar00970
Class: Genetic Information Processing > Translation
